A KEGG organism pathway
Organism: Xanthomonas translucens pv. undulosa (Prokaryotes > Bacteria > other Gammaproteobacteria > Xanthomonas)
Genes are placed on KEGG's reference pathway by orthology. The organism may not use every step.

[Genes]
* FD63_07235: heat shock protein 90 [K04079]
* FD63_02590: tRNA-Met [K14230]
* FD63_06990: tRNA-Met [K14230]
* FD63_17860: tRNA-Met [K14230]
* dnaK (FD63_08535): molecular chaperone DnaK [K04043]
* groEL (FD63_17615): molecular chaperone GroEL [K04077; EC 5.6.1.7]

This pathway is Integrated stress response (ISR) signaling pathway - Xanthomonas translucens pv. undulosa.
KEGG pathway xtn04156
Class: Cellular Processes > Cell growth and death
